Isopentenyl diphosphate biosynthesis via DXP pathway in Tsukamurella asaccharolytica

Class: Isoprenoid biosynthesis. Proteins placed by automatic annotation (unreviewed entries).

Sub-pathway: isopentenyl diphosphate from 1-deoxy-D-xylulose 5-phosphate
Step 1 of 6: 1-deoxy-D-xylulose-5-phosphate reductoisomerase (EC 1.1.1.267). Genes: dxr (FK529_18425, A0A5C5R4X9)
  2-C-methyl-D-erythritol 4-phosphate + NADP(+) = 1-deoxy-D-xylulose 5-phosphate + NADPH + H(+) [RHEA:13717]
Step 2 of 6: 2-C-methyl-D-erythritol 4-phosphate cytidylyltransferase (EC 2.7.7.60). Genes: ispD (FK529_04050, A0A5C5RCF6)
  2-C-methyl-D-erythritol 4-phosphate + CTP + H(+) = 4-CDP-2-C-methyl-D-erythritol + diphosphate [RHEA:13429]
Step 3 of 6: 4-(cytidine 5'-diphospho)-2-C-methyl-D-erythritol kinase (EC 2.7.1.148). Genes: ispE (FK529_13235, A0A5C5R6U5)
  4-CDP-2-C-methyl-D-erythritol + ATP = 4-CDP-2-C-methyl-D-erythritol 2-phosphate + ADP + H(+) [RHEA:18437]
Step 4 of 6: 2-C-methyl-D-erythritol 2,4-cyclodiphosphate synthase (EC 4.6.1.12). Genes: ispF (FK529_04045, A0A5C5REK0)
  4-CDP-2-C-methyl-D-erythritol 2-phosphate = 2-C-methyl-D-erythritol 2,4-cyclic diphosphate + CMP [RHEA:23864]
Step 5 of 6: (E)-4-hydroxy-3-methylbut-2-enyl-diphosphate synthase (flavodoxin) (EC 1.17.7.3). Genes: ispG (FK529_18445, A0A5C5R541)
  (2E)-4-hydroxy-3-methylbut-2-enyl diphosphate + oxidized [flavodoxin] + H2O + 2 H(+) = 2-C-methyl-D-erythritol 2,4-cyclic diphosphate + reduced [flavodoxin] [RHEA:43604]
Step 6 of 6: 4-hydroxy-3-methylbut-2-enyl diphosphate reductase (EC 1.17.7.4). Genes: ispH (FK529_13720, A0A5C5R7E5)
  dimethylallyl diphosphate + 2 oxidized [2Fe-2S]-[ferredoxin] + H2O = (2E)-4-hydroxy-3-methylbut-2-enyl diphosphate + 2 reduced [2Fe-2S]-[ferredoxin] + 2 H(+) [RHEA:24825]
  isopentenyl diphosphate + 2 oxidized [2Fe-2S]-[ferredoxin] + H2O = (2E)-4-hydroxy-3-methylbut-2-enyl diphosphate + 2 reduced [2Fe-2S]-[ferredoxin] + 2 H(+) [RHEA:24488]
